Oryzalide A biosynthesis

Organism: Brassica rapa
Source: Plant Reactome R-BRA-9610720; GO: diterpene phytoalexin biosynthetic process (GO:0051502)

Inferred computationally, by protein orthology, from the curated rice pathway; names of forms and residue numbers follow that pathway's proteins.

Part of: Secondary metabolism

Steps:

Step 1: ent-isokaurene biosynthesis
Equation: ent-copalyl diphosphate → diphosphate + ent-isokaurene
Takes place in: plastid stroma
Catalysed by: A07p051560.1_BraROA, ent-isokaurene synthase activity
Where:
  ent-copalyl diphosphate = 5beta,9alpha,10alpha-labda-8(20),13-dien-15-yl diphosphate

Members (1): A07p051560.1_BraROA